MapMan bin: RNA processing > RNA modification > adenosine deamination > tRNA adenosine deaminase (TAD1)
Species: Triticum dicoccoides
Database: MapMan bin assignment (PLAZA 5.0)
Identifier: 16.5.1.1
Parent bin: RNA processing > RNA modification > adenosine deamination

Genes assigned to this bin (2):
- TRIDC2AG079570
- LOC119366500 (tRNA-specific adenosine deaminase TAD1-like)
